Organism: Roseivivax lentus. Proteins placed by automatic annotation (unreviewed entries).

Member: pyrroloquinoline-quinone synthase (EC 1.3.3.11). Genes: pqqC (SAMN05421759_12230, A0A1N7PYI1)
  6-(2-amino-2-carboxyethyl)-7,8-dioxo-1,2,3,4,7,8-hexahydroquinoline-2,4-dicarboxylate + 3 O2 = pyrroloquinoline quinone + 2 H2O2 + 2 H2O + H(+) [RHEA:10692]
Member: PqqA peptide cyclase (EC 1.21.98.4). Genes: pqqE (SAMN05421759_12232, A0A1N7PY13)
  [PQQ precursor protein] + S-adenosyl-L-methionine = E-Y cross-linked-[PQQ precursor protein] + 5'-deoxyadenosine + L-methionine + H(+) [RHEA:56836]
Other members. Genes: pqqB (SAMN05421759_12229, A0A1N7PY11), SAMN05421759_12228 (A0A1N7PY14), SAMN05421759_12231 (A0A1N7PY76)

Pathway: pyrroloquinoline quinone biosynthesis (cofactor biosynthesis) in Roseivivax lentus.
